Fluorobenzoate degradation - Synechococcus sp. CB0101
KEGG pathway sync00364
Organism: Synechococcus sp. CB0101 (Prokaryotes > Bacteria > Cyanobacteriota > Synechococcus)
The steps and any description are KEGG's general ones. This genome's genes are matched to them by orthology.
Class: Metabolism > Xenobiotics biodegradation and metabolism

Reactions:
5-Fluoromuconolactone => 2-Maleylacetate. 5-Fluoromuconolactone + H2O <=> 2-Maleylacetate + Hydrofluoric acid (R08120, EC 3.1.1.45). Catalysed by carboxymethylenebutenolidase: CB0101_08995.
4-Fluoromuconolactone => 2-Maleylacetate. 4-Fluoromuconolactone + H2O <=> 2-Maleylacetate + Hydrofluoric acid (R08121, EC 3.1.1.45). Catalysed by carboxymethylenebutenolidase: CB0101_08995.

Compounds on the reference map, across all species:
Catechol; 2-Maleylacetate; 2-Chlorobenzoate; 2-Fluorobenzoate; 3-Fluorobenzoate; 4-Chlorobenzoate; 4-Fluorobenzoate; 4-Fluorobenzoyl-CoA; 4-Hydroxybenzoyl-CoA; 3,5-Dibromo-4-hydroxybenzoate; Bromoxynil; 4-Chlorobenzoyl-CoA; 2,4-Dichlorobenzoate; 2,4-Dichlorobenzoyl-CoA; Fluorobenzene; 3,5-Dibromo-4-hydroxybenzamide; 2,6-Dibromophenol; 2,6-Dibromohydroquinone; 2-Bromomaleylacetate; 3-Fluorocatechol; 4-Fluorocatechol; 3-Fluoro-cis,cis-muconate; 2-Fluoro-cis,cis-muconate; 4-Fluoromuconolactone; 5-Fluoromuconolactone; 3-Fluorocyclohexadiene-cis,cis-1,2-diol-1-carboxylate; 5-Fluorocyclohexadiene-cis,cis-1,2-diol-1-carboxylate; 4-Fluorocyclohexadiene-cis,cis-1,2-diol-1-carboxylate; 6-Fluorocyclohexadiene-cis,cis-1,2-diol-1-carboxylate; 2-Fluorocyclohexadiene-cis,cis-1,2-diol-1-carboxylate; 4-Fluorocyclohexadiene-cis,cis-1,2-diol; 1-Fluorocyclohexadiene-cis,cis-1,2-diol
